Pathway: Peroxisome - Halocatena salina
KEGG pathway haad04146
Organism: Halocatena salina (Prokaryotes > Archaea > Methanobacteriota > Halocatena)
The steps and any description are KEGG's general ones. This genome's genes are matched to them by orthology.
Class: Cellular Processes > Transport and catabolism

[Genes]
  icd (MW046_07230): isocitrate dehydrogenase (NADP(+)) [K00031; EC 1.1.1.42]
  MW046_03290: alanine--glyoxylate aminotransferase family protein [K00830; EC 2.6.1.44, 2.6.1.45, 2.6.1.51]
  mvk (MW046_02220): mevalonate kinase [K00869; EC 2.7.1.36]
  MW046_13380: CoA transferase [K01796; EC 5.1.99.4]
  MW046_00100: acyl--CoA ligase [K01897; EC 6.2.1.3]
  MW046_02320: long-chain fatty acid--CoA ligase [K01897; EC 6.2.1.3]
  MW046_05220: acyl--CoA ligase [K01897; EC 6.2.1.3]
  MW046_11190: long-chain fatty acid--CoA ligase [K01897; EC 6.2.1.3]
  MW046_13115: long-chain fatty acid--CoA ligase [K01897; EC 6.2.1.3]
  MW046_14665: AMP-binding protein [K01897; EC 6.2.1.3]
  MW046_14740: long-chain fatty acid--CoA ligase [K01897; EC 6.2.1.3]
  MW046_18365: catalase [K03781; EC 1.11.1.6]
  MW046_02515: superoxide dismutase [K04564; EC 1.15.1.1]
  sod (MW046_05210): superoxide dismutase [K04564; EC 1.15.1.1]
  MW046_12935: superoxide dismutase [K04564; EC 1.15.1.1]
